Phenylalanine metabolism in Candidatus Gastranaerophilales bacterium MH 37 & HUM 20 / Melainabacteria sp. 35 41 (metagenomic species pangenome msp_0782)
Subsystem of Gut microbiome atlas model msp_0782, a genome-scale metabolic model of Candidatus Gastranaerophilales bacterium MH 37 & HUM 20 / Melainabacteria sp. 35 41 (metagenomic species pangenome msp_0782). It holds 4 reactions.
The model file names no subsystems; reactions are grouped by the subsystem or pathway that their identifiers have in BiGG, VMH, KEGG or MetaCyc, so a group may be only a fragment of its pathway.

- NAD + CoA + Acetaldehyde → NADH + Acetyl-CoA + H+ in the cytosol. acetaldehyde:NAD+ oxidoreductase (CoA-acetylating) (EC 1.2.1.10), no gene assigned.
- 2-Oxoglutarate + L-Phenylalanine ⇌ L-Glutamate + Phenylpyruvate in the cytosol. L-Phenylalanine:2-oxoglutarate aminotransferase (EC 2.6.1.1, 2.6.1.1, 2.6.1.9, 2.6.1.5, 2.6.1.57, 2.6.1.58, 2.6.1.9), no gene assigned.
- Pyruvate + Acetaldehyde ⇌ 4-Hydroxy-2-oxovalerate in the cytosol. 4-hydroxy-2-oxopentanoate pyruvate-lyase (EC 4.1.3.39), no gene assigned.
- NADH + H+ + 3-Oxoadipyl-CoA → NAD + (3S)-3-Hydroxyadipyl-CoA in the cytosol. (S)-3-hydroxyacyl-CoA:NAD+ oxidoreductase (EC 1.1.1.35), no gene assigned.